Pathway: Hematopoietic cell lineage - Mus caroli (Ryukyu mouse)
KEGG pathway mcal04640
Organism: Mus caroli (Ryukyu mouse) (Eukaryotes > Animals > Mammals > Rodents)
Projected from a reference pathway through KEGG orthologs, so not all of it need apply to this organism.
Class: Organismal Systems > Immune system

## Genes
Dntt (110285762): DNA nucleotidylexotransferase [K00977; EC 2.7.7.31]
Cd38 (110294426): ADP-ribosyl cyclase/cyclic ADP-ribose hydrolase 1 [K01242; EC 3.2.2.6, 2.4.99.20]
Mme (110290750): neprilysin [K01389; EC 3.4.24.11]
Tnf (110284110): tumor necrosis factor [K03156]
Cd55 (110303044): complement decay-accelerating factor [K04006]
Cd59 (110289342): CD59 glycoprotein [K04008]
Cr1l (110289966): LOW QUALITY PROTEIN: complement component receptor 1-like protein [K04011]
Cr2 (110289952): complement receptor type 2 isoform X2 [K04012]
Il1a (110290044): interleukin-1 alpha [K04383]
Il1r1 (110293878): interleukin-1 receptor type 1 isoform X2 [K04386]
Il1r2 (110302131): interleukin-1 receptor type 2 isoform X1 [K04387]
Cd14 (110284977): monocyte differentiation antigen CD14 [K04391]
Il1b (110290100): interleukin-1 beta [K04519]
110306329: interleukin 3 [K04736]
110309476: interleukin-3 receptor subunit alpha isoform X5 [K04737]
Il6r (110291421): interleukin-6 receptor subunit alpha isoform X1 [K05055]
Csf3r (110293219): granulocyte colony-stimulating factor receptor isoform X1 [K05061]
110285238: granulocyte-macrophage colony-stimulating factor receptor subunit alpha isoform X2 [K05066]
Il5ra (110296992): interleukin-5 receptor subunit alpha isoform X1 [K05067]
Il2ra (110289347): interleukin-2 receptor subunit alpha [K05068]
Il4r (110299093): interleukin-4 receptor subunit alpha isoform X1 [K05071]
Il7r (110310926): interleukin-7 receptor subunit alpha isoform X1 [K05072]
Il9r (110305885): interleukin-9 receptor isoform X1 [K05073]
Epor (110301928): erythropoietin receptor isoform X1 [K05079]
Csf1r (110285184): macrophage colony-stimulating factor 1 receptor [K05090; EC 2.7.10.1]
Kit (110294693): mast/stem cell growth factor receptor Kit isoform X1 [K05091; EC 2.7.10.1]
Flt3 (110294537): receptor-type tyrosine-protein kinase FLT3 [K05092; EC 2.7.10.1]
Il6 (110295330): interleukin-6 [K05405]
Il11 (110297907): interleukin 11 [K05417]
Csf3 (110306088): granulocyte colony-stimulating factor [K05423]
Csf2 (110305989): granulocyte-macrophage colony-stimulating factor [K05427]
Il5 (110306171): interleukin 5 [K05428]
Il4 (110306003): interleukin 4 [K05430]
Il7 (110290996): interleukin 7 [K05431]
Epo (110295387): erythropoietin isoform X1 [K05437]
Csf1 (110291496): macrophage colony-stimulating factor 1 isoform X1 [K05453]
Flt3lg (110297597): fms-related tyrosine kinase 3 ligand isoform X1 [K05454]
Kitlg (110302981): kit ligand isoform X1 [K05461]
Cd44 (110310487): CD44 antigen isoform X2 [K06256]
Cd36 (110294084): platelet glycoprotein 4 [K06259]
Gp5 (110311913): platelet glycoprotein V [K06260]
Gp1ba (110304274): platelet glycoprotein Ib alpha chain [K06261]
Gp1bb (110311530): platelet glycoprotein Ib beta chain [K06262]
Cd1d (110290701): antigen-presenting glycoprotein CD1d [K06448]
110290702: antigen-presenting glycoprotein CD1d1-like [K06448]
Cd2 (110291555): T-cell surface antigen CD2 [K06449]
Cd3d (110302262): T-cell surface glycoprotein CD3 delta chain [K06450]
Cd3e (110302127): T-cell surface glycoprotein CD3 epsilon chain [K06451]
Cd3g (110302182): T-cell surface glycoprotein CD3 gamma chain [K06452]
Cd4 (110296921): T-cell surface glycoprotein CD4 [K06454]
Cd5 (110285856): T-cell surface glycoprotein CD5 [K06455]
Cd7 (110305844): T-cell antigen CD7 [K06457]
Cd8a (110296743): T-cell surface glycoprotein CD8 alpha chain [K06458]
Cd8b (110296888): T-cell surface glycoprotein CD8 beta chain [K06459]
Cd9 (110295805): CD9 antigen [K06460]
Itgam (110298307): integrin alpha-M isoform X2 [K06461]
Cd19 (110299158): B-lymphocyte antigen CD19 isoform X1 [K06465]
Ms4a1 (110285241): B-lymphocyte antigen CD20 [K06466]
Cd22 (110297675): B-cell receptor CD22 isoform X1 [K06467]
Fcer2 (110300276): low affinity immunoglobulin epsilon Fc receptor isoform X1 [K06468]
Cd24 (110303710): signal transducer CD24 [K06469]
110299005: myeloid cell surface antigen CD33-like isoform X1 [K06473]
110299138: myeloid cell surface antigen CD33 isoform X1 [K06473]
Cd34 (110301954): hematopoietic progenitor cell antigen CD34 isoform X1 [K06474]
Cd37 (110298120): leukocyte antigen CD37 isoform X1 [K06475]
Itga2b (110304761): integrin alpha-IIb [K06476]
Itga1 (110307562): integrin alpha-1 [K06480]
Itga2 (110308074): integrin alpha-2 isoform X2 [K06481]
Itga3 (110304308): integrin alpha-3 [K06482]
Itga4 (110289008): integrin alpha-4 [K06483]
Itga5 (110310456): integrin alpha-5 [K06484]
Itga6 (110285509): integrin alpha-6 isoform X2 [K06485]
Itgb3 (110305072): integrin beta-3 [K06493]
Fcgr1a (110291166): high affinity immunoglobulin gamma Fc receptor I [K06498]
Tfrc (110311683): transferrin receptor protein 1 [K06503]
Gypa (110300718): glycophorin-A [K06575]
110283646: H-2 class II histocompatibility antigen, E-D beta chain [K06752]
110283699: H-2 class II histocompatibility antigen, E-U alpha chain [K06752]
110283753: H-2 class II histocompatibility antigen, I-E beta chain-like isoform X1 [K06752]
110284034: HLA class II histocompatibility antigen, DO beta chain [K06752]
110284178: HLA class II histocompatibility antigen, DO alpha chain isoform X2 [K06752]
110312138: LOW QUALITY PROTEIN: RLA class II histocompatibility antigen, DP alpha-1 chain [K06752]
110312394: class II histocompatibility antigen, M beta 1 chain isoform X1 [K06752]
110312454: H-2 class II histocompatibility antigen, A beta chain [K06752]
110312600: H-2 class II histocompatibility antigen, A-U alpha chain [K06752]
110312714: class II histocompatibility antigen, M alpha chain [K06752]
Thpo (110311636): thrombopoietin [K06854]
Anpep (110298616): aminopeptidase N [K11140; EC 3.4.11.2]
